# beta-Alanine metabolism - Mycolicibacterium pallens
KEGG pathway mpae00410
Organism: Mycolicibacterium pallens (Prokaryotes > Bacteria > Actinomycetota > Mycolicibacterium)
Projected from a reference pathway through KEGG orthologs, so not all of it need apply to this organism.
Class: Metabolism > Metabolism of other amino acids

Reactions:
Propanoyl-CoA <=> Propenoyl-CoA. Propanoyl-CoA + Oxygen <=> Propenoyl-CoA + Hydrogen peroxide (R12356, EC 1.3.3.6). Catalysed by acyl-CoA oxidase: K0O64_19070.
Propenoyl-CoA <=> 3-Hydroxypropionyl-CoA. 3-Hydroxypropionyl-CoA <=> Propenoyl-CoA + H2O (R03045, EC 4.2.1.17). Catalysed by enoyl-CoA hydratase: K0O64_05800, K0O64_09510, K0O64_13360, K0O64_20570; 3-hydroxyacyl-CoA dehydrogenase / enoyl-CoA hydratase / 3-hydroxybutyryl-CoA epimerase: K0O64_24470.
3-Oxopropanoate => Acetyl-CoA. 3-Oxopropanoate + CoA + NAD+ <=> Acetyl-CoA + CO2 + NADH + H+ (R00705, EC 1.2.1.18, 1.2.1.27). Catalysed by malonate-semialdehyde dehydrogenase (acetylating) / methylmalonate-semialdehyde dehydrogenase: K0O64_05380, K0O64_15185, K0O64_19740.
3-Oxopropanoate => Acetyl-CoA. 3-Oxopropanoate + CoA + NADP+ <=> Acetyl-CoA + CO2 + NADPH + H+ (R00706, EC 1.2.1.18). Catalysed by malonate-semialdehyde dehydrogenase (acetylating) / methylmalonate-semialdehyde dehydrogenase: K0O64_05380, K0O64_15185, K0O64_19740.
beta-Alanine <=> 3-Oxopropanoate. beta-Alanine + 2-Oxoglutarate <=> 3-Oxopropanoate + L-Glutamate (R00908, EC 2.6.1.19, 2.6.1.55). Catalysed by 4-aminobutyrate aminotransferase / (S)-3-amino-2-methylpropionate transaminase / 5-aminovalerate transaminase: gabT (K0O64_12460); taurine---2-oxoglutarate transaminase: K0O64_15190.
beta-Alanine => Pantothenate. ATP + (R)-Pantoate + beta-Alanine <=> AMP + Diphosphate + Pantothenate (R02473, EC 6.3.2.1). Catalysed by pantoate--beta-alanine ligase: panC (K0O64_26265).
L-Aspartate => beta-Alanine. L-Aspartate <=> beta-Alanine + CO2 (R00489, EC 4.1.1.11, 4.1.1.15). Catalysed by aspartate 1-decarboxylase: K0O64_26260; glutamate decarboxylase: K0O64_06460.
3-Aminopropanal => beta-Alanine. 3-Aminopropanal + NAD+ + H2O <=> beta-Alanine + NADH + H+ (R00904, EC 1.2.1.3). Catalysed by aldehyde dehydrogenase (NAD+): K0O64_00945, K0O64_01495, K0O64_14605, K0O64_16015, K0O64_16500, K0O64_18520, K0O64_21415, K0O64_21680, K0O64_23320, K0O64_24650, K0O64_25420.
4-Aminobutyraldehyde => 4-Aminobutanoate. 4-Aminobutyraldehyde + NAD+ + H2O <=> 4-Aminobutanoate + NADH + H+ (R02549, EC 1.2.1.3). Catalysed by aldehyde dehydrogenase (NAD+): K0O64_00945, K0O64_01495, K0O64_14605, K0O64_16015, K0O64_16500, K0O64_18520, K0O64_21415, K0O64_21680, K0O64_23320, K0O64_24650, K0O64_25420.
1,3-Diaminopropane => 3-Aminopropanal. 1,3-Diaminopropane + Oxygen + H2O <=> 3-Aminopropanal + Ammonia + Hydrogen peroxide (R03139, EC 1.4.3.21). Catalysed by primary-amine oxidase: K0O64_10565.
